Gut microbiome atlas model msp_1463: Phenylpropanoid biosynthesis
Organism: unclassified Succinivibrionaceae (metagenomic species pangenome msp_1463)
3 reactions.
The model file names no subsystems; reactions are grouped by the subsystem or pathway that their identifiers have in BiGG, VMH, KEGG or MetaCyc, so a group may be only a fragment of its pathway.

reaction | equation | compartment | EC | gene rule | PMID
rxn02118: phenylacrylic acid decarboxylase | H+ + 4-Coumarate → CO2 + 4-Vinylphenol | cytosol | 4.1.1.- | - | -
rxn02415 | H+ + Caffeate → CO2 + 3,4-Dihydroxystyrene | cytosol | 4.1.1.- | - | -
rxn03402: beta-D-Glucosyl-2-coumarinate glucohydrolase | H2O + beta-D-Glucosyl-2-coumarinate → D-Glucose + 2-Coumarinate | cytosol | 3.2.1.21 | - | -